Tricarboxylic acid cycle in Hornefia porci

Class: Carbohydrate metabolism. Proteins placed by automatic annotation (unreviewed entries).

Sub-pathway: (S)-malate from fumarate
Step 1 of 1: fumarate hydratase (EC 4.2.1.2). Genes: fumC (BHK98_05065, A0A1Q9JH89)
  (S)-malate = fumarate + H2O [RHEA:12460]

Not placed at a step:
Other members. Genes: BHK98_03205 (A0A1Q9JG39)
